Glycine, serine and threonine metabolism - Aeromonas salmonicida subsp. salmonicida A449
KEGG pathway asa00260
Organism: Aeromonas salmonicida subsp. salmonicida A449 (Prokaryotes > Bacteria > other Gammaproteobacteria > Aeromonas)
Derived from the reference map by orthology, which does not show that the pathway is active here.
Class: Metabolism > Amino acid metabolism

Serine is derived from 3-phospho-D-glycerate, an intermediate of glycolysis, and glycine is derived from serine. Threonine is an essential amino acid, which animals cannot synthesize. In bacteria and plants, threonine is derived from aspartate.

Threonine biosynthesis, aspartate => homoserine => threonine (module M00018, complete in this genome):
1) L-Aspartate => 4-Phospho-L-aspartate. ATP + L-Aspartate <=> ADP + 4-Phospho-L-aspartate (R00480, EC 2.7.2.4). Catalysed by aspartate kinase: lysC (ASA_2578), lysC (ASA_3812); bifunctional aspartokinase / homoserine dehydrogenase 1: thrA (ASA_3040); bifunctional aspartokinase / homoserine dehydrogenase 2: metL (ASA_3796).
2) 4-Phospho-L-aspartate => L-Aspartate 4-semialdehyde. L-Aspartate 4-semialdehyde + Orthophosphate + NADP+ <=> 4-Phospho-L-aspartate + NADPH + H+ (R02291, EC 1.2.1.11). Catalysed by aspartate-semialdehyde dehydrogenase: asd (ASA_2349), asd (ASA_2533).
3) L-Aspartate 4-semialdehyde <=> L-Homoserine. L-Homoserine + NAD+ <=> L-Aspartate 4-semialdehyde + NADH + H+ (R01773, EC 1.1.1.3). Catalysed by bifunctional aspartokinase / homoserine dehydrogenase 1: thrA; bifunctional aspartokinase / homoserine dehydrogenase 2: metL. Alternatively: L-Homoserine + NADP+ <=> L-Aspartate 4-semialdehyde + NADPH + H+ (R01775, EC 1.1.1.3). Catalysed by bifunctional aspartokinase / homoserine dehydrogenase 1: thrA; bifunctional aspartokinase / homoserine dehydrogenase 2: metL.
4) L-Homoserine => O-Phospho-L-homoserine. ATP + L-Homoserine <=> ADP + O-Phospho-L-homoserine (R01771, EC 2.7.1.39). Catalysed by homoserine kinase: thrB (ASA_3039).
5) O-Phospho-L-homoserine => L-Threonine. O-Phospho-L-homoserine + H2O <=> L-Threonine + Orthophosphate (R01466, EC 4.2.3.1). Catalysed by threonine synthase: thrC (ASA_0599), thrC (ASA_3038).

Serine biosynthesis, glycerate-3P => serine (module M00020, complete in this genome):
1) 3-Phospho-D-glycerate <=> 3-Phosphonooxypyruvate. 3-Phospho-D-glycerate + NAD+ <=> 3-Phosphonooxypyruvate + NADH + H+ (R01513, EC 1.1.1.95). Catalysed by D-3-phosphoglycerate dehydrogenase / 2-oxoglutarate reductase: serA (ASA_0954), serA (ASA_1641).
2) 3-Phosphonooxypyruvate <=> O-Phospho-L-serine. O-Phospho-L-serine + 2-Oxoglutarate <=> 3-Phosphonooxypyruvate + L-Glutamate (R04173, EC 2.6.1.52). Catalysed by phosphoserine aminotransferase: serC (ASA_1858).
3) O-Phospho-L-serine => L-Serine. O-Phospho-L-serine + H2O <=> L-Serine + Orthophosphate (R00582, EC 3.1.3.3). Catalysed by phosphoserine phosphatase: serB (ASA_3650).

Glycine cleavage system (module M00621, complete in this genome):
1) Glycine + Lipoylprotein <=> [Protein]-S8-aminomethyldihydrolipoyllysine + CO2 (R03425, EC 1.4.4.2). Catalysed by glycine cleavage system P protein (glycine dehydrogenase): gcvP (ASA_2631).
2) [Protein]-S8-aminomethyldihydrolipoyllysine + Tetrahydrofolate <=> Dihydrolipoylprotein + 5,10-Methylenetetrahydrofolate + Ammonia (R04125, EC 2.1.2.10). Catalysed by glycine cleavage system T protein (aminomethyltransferase): gcvT (ASA_2633).
3) Dihydrolipoylprotein => Lipoylprotein. Dihydrolipoylprotein + NAD+ <=> Lipoylprotein + NADH + H+ (R03815, EC 1.8.1.4). Catalysed by dihydrolipoyl dehydrogenase: lpdA (ASA_0421).
4) From the substrate of step 2: Glycine + Tetrahydrofolate => Ammonia + 5,10-Methylenetetrahydrofolate. Glycine + Tetrahydrofolate + NAD+ <=> 5,10-Methylenetetrahydrofolate + Ammonia + CO2 + NADH + H+ (R01221, EC 1.4.1.27). Catalysed by glycine cleavage system P protein (glycine dehydrogenase): gcvP; dihydrolipoyl dehydrogenase: lpdA; glycine cleavage system T protein (aminomethyltransferase): gcvT; glycine cleavage system H protein: gcvH (ASA_2632).

Further reactions:
- Glycine <=> L-Serine. 5,10-Methylenetetrahydrofolate + Glycine + H2O <=> Tetrahydrofolate + L-Serine (R00945, EC 2.1.2.1). Catalysed by glycine hydroxymethyltransferase: glyA (ASA_0975).
- L-Serine => Pyruvate. L-Serine <=> Pyruvate + Ammonia (R00220, EC 4.3.1.17, 4.3.1.19). Catalysed by L-serine dehydratase: sdaB (ASA_2163), sdaA (ASA_2164); threonine dehydratase: ilvA (ASA_0123).
- Betaine aldehyde => Betaine. Betaine aldehyde + NAD+ + H2O <=> Betaine + NADH + 2 H+ (R02565, EC 1.2.1.8). Catalysed by betaine-aldehyde dehydrogenase: betB (ASA_0843).
- Betaine aldehyde => Betaine. Betaine aldehyde + NADP+ + H2O <=> Betaine + NADPH + 2 H+ (R02566, EC 1.2.1.8). Catalysed by betaine-aldehyde dehydrogenase: betB.
- Glycine <=> L-2-Amino-3-oxobutanoic acid. Acetyl-CoA + Glycine <=> CoA + L-2-Amino-3-oxobutanoic acid (R00371, EC 2.3.1.29). Catalysed by glycine C-acetyltransferase: kbl (ASA_0091).
- Glycine <=> L-Allothreonine. L-Allothreonine <=> Glycine + Acetaldehyde (R06171, EC 4.1.2.49). Catalysed by L-allo-threonine aldolase: ltaA (ASA_1753).
- L-Allothreonine => L-2-Amino-3-oxobutanoic acid. L-Allothreonine + NADP+ <=> L-2-Amino-3-oxobutanoic acid + NADPH + H+ (R10851, EC 1.1.1.381). Catalysed by 3-hydroxy acid dehydrogenase / malonic semialdehyde reductase: ASA_3706.
- L-Threonine => 2-Oxobutanoate. L-Threonine <=> 2-Oxobutanoate + Ammonia (R00996, EC 4.3.1.19). Catalysed by threonine dehydratase: ilvA.
- L-Threonine => L-2-Amino-3-oxobutanoic acid. L-Threonine + NAD+ <=> L-2-Amino-3-oxobutanoic acid + NADH + H+ (R01465, EC 1.1.1.103). Catalysed by threonine 3-dehydrogenase: tdh (ASA_0090).
- L-Serine <=> D-Serine (R00589, EC 5.1.1.10). Catalysed by amino-acid racemase: ASA_3552; amino-acid racemase: alr2 (ASA_1704).
- D-Serine <=> Pyruvate. D-Serine <=> Pyruvate + Ammonia (R00221, EC 4.3.1.18). Catalysed by D-serine dehydratase: dsdA (ASA_2940).
- L-Serine => Phosphatidylserine. CDP-diacylglycerol + L-Serine <=> CMP + Phosphatidylserine (R01800, EC 2.7.8.8). Catalysed by CDP-diacylglycerol---serine O-phosphatidyltransferase: pss (ASA_4112).
- L-Serine => L-Tryptophan. L-Serine + Indoleglycerol phosphate <=> L-Tryptophan + D-Glyceraldehyde 3-phosphate + H2O (R02722, EC 4.2.1.20). Catalysed by tryptophan synthase alpha chain: trpA (ASA_1402); tryptophan synthase beta chain: trpB (ASA_1403).
- D-Glycerate <=> Hydroxypyruvate. D-Glycerate + NAD+ <=> Hydroxypyruvate + NADH + H+ (R01388, EC 1.1.1.29). Catalysed by glycerate dehydrogenase: ASA_1084.
- D-Glycerate => 2-Phospho-D-glycerate. D-Glycerate + ATP <=> 2-Phospho-D-glycerate + ADP (R08572, EC 2.7.1.165). Catalysed by glycerate 2-kinase: glxK (ASA_0642).
- 2-Phospho-D-glycerate <=> 3-Phospho-D-glycerate (R01518, EC 5.4.2.12). Catalysed by 2,3-bisphosphoglycerate-independent phosphoglycerate mutase: gpmI (ASA_4104).

Modules complete in this genome:
- Serine biosynthesis, glycerate-3P => serine (M00020)
- Threonine biosynthesis, aspartate => homoserine => threonine (M00018)
- Glycine cleavage system (M00621)
